RNA biosynthesis > RNA polymerase II-dependent transcription > transcription termination > R-loop removal
Solanum tuberosum, MapMan bin assignment (PLAZA 5.0)

Identifier: 15.3.6.2
Parent bin: RNA biosynthesis > RNA polymerase II-dependent transcription > transcription termination
Child terms with annotated genes: RNA biosynthesis > RNA polymerase II-dependent transcription > transcription termination > R-loop removal > R-loop reader protein (ALBA1/2) (4); RNA biosynthesis > RNA polymerase II-dependent transcription > transcription termination > R-loop removal > ribonuclease (RNH1) (4); RNA biosynthesis > RNA polymerase II-dependent transcription > transcription termination > R-loop removal > type-1A topoisomerase (TOP3b) (1); RNA biosynthesis > RNA polymerase II-dependent transcription > transcription termination > R-loop removal > plastidial DNA:RNA hybrid helicase (RHON1) (1)

RNA biosynthesis > RNA polymerase II-dependent transcription > transcription termination > R-loop removal > R-loop reader protein (ALBA1/2) (4):
- LOC102584300 (uncharacterized protein At2g34160-like)
- LOC102594258 (uncharacterized protein At2g34160-like)
- LOC102588814 (uncharacterized protein At2g34160-like)
- PGSC0003DMG400027494

RNA biosynthesis > RNA polymerase II-dependent transcription > transcription termination > R-loop removal > ribonuclease (RNH1) (4):
- LOC102598621 (uncharacterized LOC102598621)
- LOC102591092 (uncharacterized LOC102591092)
- LOC102591820 (uncharacterized LOC102591820)
- PGSC0003DMG400035480

RNA biosynthesis > RNA polymerase II-dependent transcription > transcription termination > R-loop removal > type-1A topoisomerase (TOP3b) (1):
PGSC0003DMG402016626

RNA biosynthesis > RNA polymerase II-dependent transcription > transcription termination > R-loop removal > plastidial DNA:RNA hybrid helicase (RHON1) (1):
- LOC102597228 (rho-N domain-containing protein 1, chloroplastic)
